Organism: Mus musculus (translated from human by orthology)

Regulation collected from pathway and interaction resources:
1. Ar (Androgen receptor) regulates transcription of [this gene product] [HTRIdb; PMID 20610535]

Target: Rdh1
Identifier: Q8CGV4